Phenylacetate degradation in Agromyces fucosus

Class: Aromatic compound metabolism. Proteins placed by automatic annotation (unreviewed entries).

Member: phenylacetate--CoA ligase (EC 6.2.1.30). Genes: paaF (ESP57_13070, A0A4Q2JMH5)
  2-phenylacetate + ATP + CoA = phenylacetyl-CoA + AMP + diphosphate [RHEA:20956]
